MapMan bin: RNA processing > RNA 5'-end capping > mRNA capping enzyme
Species: Aegilops tauschii
Database: MapMan bin assignment (PLAZA 5.0)
Identifier: 16.1.1
Parent bin: RNA processing > RNA 5'-end capping

Genes assigned to this bin (2):
- AET2Gv20121700
- AET4Gv20226600
